Protein modification > phosphorylation > protein aspartate phosphatase superfamily > FCP phosphatase families > subcluster I phosphatase
Hordeum vulgare, MapMan bin assignment (PLAZA 5.0)

Identifier: 18.4.26.1.7
Parent bin: Protein modification > phosphorylation > protein aspartate phosphatase superfamily > FCP phosphatase families

Genes assigned to this bin (2):
- Horvu_MOREX_2H01G382800
- Horvu_MOREX_5H01G570900
